UDP-alpha-D-glucuronate biosynthesis in Aspergillus novofumigatus IBT 16806

Class: Nucleotide-sugar biosynthesis. Proteins placed by automatic annotation (unreviewed entries).

Sub-pathway: UDP-alpha-D-glucuronate from UDP-alpha-D-glucose
Step 1 of 1: UDP-glucose 6-dehydrogenase (EC 1.1.1.22). Genes: P174DRAFT_434452 (A0A2I1BXD2), P174DRAFT_388391 (A0A2I1C7K4)
  UDP-alpha-D-glucose + 2 NAD(+) + H2O = UDP-alpha-D-glucuronate + 2 NADH + 3 H(+) [RHEA:23596]
